Pathway: Glycerophospholipid metabolism - Lactobacillus kullabergensis
KEGG pathway lkl00564
Organism: Lactobacillus kullabergensis (Prokaryotes > Bacteria > Bacilli > Lactobacillus)
Projected from a reference pathway through KEGG orthologs, so not all of it need apply to this organism.
Only part of this genome's gene assignments is listed here.
Class: Metabolism > Lipid metabolism

## Reactions
  Phosphatidate => CDP-diacylglycerol. CTP + Phosphatidate <=> Diphosphate + CDP-diacylglycerol (R01799, EC 2.7.7.41). Catalysed by phosphatidate cytidylyltransferase: DKL58_05520.
  1,2-Diacyl-sn-glycerol => Phosphatidate. ATP + 1,2-Diacyl-sn-glycerol <=> ADP + Phosphatidate (R02240, EC 2.7.1.107). Catalysed by diacylglycerol kinase (ATP): DKL58_02780.
  sn-Glycero-3-phosphocholine => sn-Glycerol 3-phosphate + Choline. sn-Glycero-3-phosphocholine + H2O <=> Choline + sn-Glycerol 3-phosphate (R01030, EC 3.1.4.46). Catalysed by glycerophosphoryl diester phosphodiesterase: DKL58_02085, DKL58_02220.
  sn-Glycerol 3-phosphate <=> Glycerone phosphate. sn-Glycerol 3-phosphate + NAD+ <=> Glycerone phosphate + NADH + H+ (R00842, EC 1.1.1.94). Catalysed by glycerol-3-phosphate dehydrogenase (NAD(P)+): DKL58_03260.
  1-Acyl-sn-glycerol 3-phosphate => Phosphatidate. Phosphatidate + CoA <=> 1-Acyl-sn-glycerol 3-phosphate + Acyl-CoA (R02241, EC 2.3.1.51). Catalysed by 1-acyl-sn-glycerol-3-phosphate acyltransferase: DKL58_05580.
  sn-Glycerol 3-phosphate <=> Glycerone phosphate. sn-Glycerol 3-phosphate + NADP+ <=> Glycerone phosphate + NADPH + H+ (R00844, EC 1.1.1.94). Catalysed by glycerol-3-phosphate dehydrogenase (NAD(P)+): DKL58_03260.
  sn-Glycerol 3-phosphate <=> Glycerone phosphate. sn-Glycerol 3-phosphate + Oxygen <=> Glycerone phosphate + Hydrogen peroxide (R00846, EC 1.1.3.21). Catalysed by alpha-glycerophosphate oxidase: DKL58_03730.
  sn-Glycerol 3-phosphate => CDP-glycerol. CTP + sn-Glycerol 3-phosphate <=> Diphosphate + CDP-glycerol (R00856, EC 2.7.7.39). Catalysed by glycerol-3-phosphate cytidylyltransferase: tagD (DKL58_02120).
  sn-Glycerol 3-phosphate => 1-Acyl-sn-glycerol 3-phosphate. Acyl phosphate + sn-Glycerol 3-phosphate <=> 1-Acyl-sn-glycerol 3-phosphate + Orthophosphate (R12241, EC 2.3.1.275). Catalysed by acyl phosphate:glycerol-3-phosphate acyltransferase: plsY (DKL58_04615), DKL58_07910.
  sn-Glycero-3-phosphoethanolamine => Ethanolamine + sn-Glycerol 3-phosphate. sn-Glycero-3-phosphoethanolamine + H2O <=> Ethanolamine + sn-Glycerol 3-phosphate (R01470, EC 3.1.4.46). Catalysed by glycerophosphoryl diester phosphodiesterase: DKL58_02085, DKL58_02220.
  CDP-diacylglycerol => Phosphatidylglycerophosphate. CDP-diacylglycerol + sn-Glycerol 3-phosphate <=> CMP + Phosphatidylglycerophosphate (R01801, EC 2.7.8.5). Catalysed by CDP-diacylglycerol---glycerol-3-phosphate 3-phosphatidyltransferase: pgsA (DKL58_03160).
  Phosphatidylglycerol => Cardiolipin. 2 Phosphatidylglycerol <=> Cardiolipin + Glycerol (R07390, EC 2.7.8.-). Catalysed by cardiolipin synthase A/B: cls (DKL58_00830).
